Organism: Pyricularia oryzae 70-15. Proteins placed by automatic annotation (unreviewed entries).

Other members. Genes: MGG_05630 (G4MNK0)

Pathway: IMP biosynthesis via salvage pathway (purine metabolism) in Pyricularia oryzae 70-15.
